miR-331-3p (seed CCCCUGG)
Bos taurus, TargetScanHuman 8.0

Members: bta-miR-331-3p GCCCCUGGGCCUAUCCUAGAA

Method: default predictions from seed matches in 3' UTRs; a lower score predicts stronger repression; sites lie in this species' sequence aligned to the human 3' UTR, and genes are matched by the human symbol

Cumulative weighted context++ score -0.4 or lower (28):
AGBL4 AL033381.1 ANKRD6 AP1S1 ATOH8 B4GALT2 BCL2L14 CNOT10 CPLX2 DESI1 DNAJC14 DUSP5 ETV3 GAREM2 HOXC4 LOXHD1 PDGFRB PRKCI PSME1 RAB35 RIMS4 SACK1F SFXN2 SNX12 TSR2
TTL XYLT2 ZNF513

Score from -0.4 to -0.2 (42):
- BAK1 (BCL2 antagonist/killer 1)
- BCL2L2-PABPN1
- BMP8B (bone morphogenetic protein 8b)
- C6orf89
- CASK (calcium/calmodulin dependent serine protein kinase)
- CREBRF (CREB3 regulatory factor)
- DNAJB5 (DnaJ heat shock protein family (Hsp40) member B5)
- EPHA8 (EPH receptor A8)
- GBA1 (glucosylceramidase beta 1)
- GRIK3 (glutamate ionotropic receptor kainate type subunit 3)
- GTPBP1 (GTP binding protein 1)
- HIRIP3 (HIRA interacting protein 3)
- IGLON5 (IgLON family member 5)
- IQCK (IQ motif containing K)
- KPNA6 (karyopherin subunit alpha 6)
- LSP1 (lymphocyte specific protein 1)
- MAP2K7 (mitogen-activated protein kinase kinase 7)
- MEIS2 (Meis homeobox 2)
- MINDY2 (MINDY lysine 48 deubiquitinase 2)
- MLLT6 (MLLT6, PHD finger containing)
- MMS19 (MMS19 homolog, cytosolic iron-sulfur assembly component)
- MRS2 (magnesium transporter MRS2)
- NACC1 (nucleus accumbens associated 1)
- NRP2 (neuropilin 2)
- PABPN1 (poly(A) binding protein nuclear 1)
- POFUT4 (protein O-fucosyltransferase 4)
- PPM1M (protein phosphatase, Mg2+/Mn2+ dependent 1M)
- RCC2 (regulator of chromosome condensation 2)
- RIC8B (RIC8 guanine nucleotide exchange factor B)
- SEC61A1 (SEC61 translocon subunit alpha 1)
- SEPT11
- SHROOM3 (shroom family member 3)
- SLC35A1 (solute carrier family 35 member A1)
- SMARCD1 (SWI/SNF related, matrix associated, actin dependent regulator of chromatin, subfamily d, member 1)
- SOCS1 (suppressor of cytokine signaling 1)
- TGFBR1 (transforming growth factor beta receptor 1)
- TNF (tumor necrosis factor)
- USP2 (ubiquitin specific peptidase 2)
- WDR55 (WD repeat domain 55)
- WNT2B (Wnt family member 2B)
- YPEL4 (yippee like 4)
- ZFYVE28 (zinc finger FYVE-type containing 28)

Score weaker than -0.2, or not scored (156):
RAB37, PIP4K2C, XRCC5, MLX, MED20, HSPA6, PIP4P1, NEUROD2, PASD1, PLEKHO1, MINA, HDAC5, ARHGAP8, USP46, CISD3, ADGRG5, FGF11, ELAPOR1, GNG7, KCNK15, MIDEAS, HES7, SLC39A14, EIF5, TIMM13,
WSCD2, PLEKHM3, MEIS1, WASF2, ECE2, RP11-770J1.4, ANKRD13B, PHC2, ANKRD52, KDELR1, EMC7, KCNE4, SYNGAP1, DYNLL2, KHNYN, SEMA4G, NOX5, FURIN, MLEC, IGF2BP1, PPARGC1B, SEMA7A, RAP1A, PLPP7, C1orf109,
PTPRD, KLHL18, TSPAN14, GIGYF1, CSNK2A1, RP11-192H23.4, TAOK2, BMP8A, KCNK5, KMT2D, ERF, TOMM40, TMEM151A, NLN, TLN2, AHSA2, HYCC1, SNX17, LRRC16B, DPP9, RHPN1, B4GALT5, POU2F1, ARID3A, XKR4,
C3orf36, RAB5B, EIF4B, TSKU, IRS4, ATXN7L3, SCAI, GPAT4, PLEKHA3, U2SURP, TASOR, KCMF1, RS1, ZNF609, ENSA, DNAJB1, SLC25A1, ZNF593, FBXO41, CNOT2, TNR, C20orf194, SFT2D2, MPP2, UGGT1,
DTX1, CASC3, MYDGF, MSI1, TRERF1, MTF1, TOX4, ARRB1, STK25, FBXO32, GJC1, HNRNPA1, SLC6A17, RTN2, DELE1, RPP14, ATXN7L3B, AP2A1, LRRC14, TNFRSF13C, SPNS2, RNF144B, DLGAP3, ITGA9, PARP10,
TMEM86A, NKIRAS2, GABBR1, POLDIP2, HEXA, SNTB2, C20orf112, RSAD1, ATG2A, MRTO4, CHIC1, SYT7, WNK1, CDK16, MYRIP, MBD6, ADGRL3, MDGA1, NTN1, OTUD5, WAC, EXOC7, MEX3A, SLC11A1, RGP1,
NAIF1, THBS1, BRPF1, TCEANC2, CACNA1C, STRN
